Organism: Chenopodium quinoa
Source: MapMan bin assignment (MapMan store resource 546)

Synthase complex (49):
aur62031742-ra, aur62030638-ra, aur62002040-ra, aur62037339-ra, aur62014312-ra, aur62007065-ra, aur62007019-ra, aur62026786-ra, aur62041002-ra, aur62024446-ra, aur62026024-ra, aur62008216-ra, aur62000254-ra, aur62003600-ra, aur62030969-ra, aur62027708-ra, aur62006601-ra, aur62039462-ra, aur62017911-ra, aur62003890-ra, aur62020719-ra, aur62019930-ra, aur62024431-ra, aur62040589-ra, aur62024904-ra,
aur62026036-ra, aur62032512-ra, aur62023068-ra, aur62007209-ra, aur62038808-ra, aur62026680-ra, aur62035607-ra, aur62031327-ra, aur62028002-ra, aur62013490-ra, aur62025448-ra, aur62042818-ra, aur62022488-ra, aur62027412-ra, aur62019883-ra, aur62042137-ra, aur62043709-ra, aur62028352-ra, aur62019053-ra, aur62036619-ra, aur62025349-ra, aur62036630-ra, aur62009386-ra, aur62003757-ra

Network assembly (28):
aur62008734-ra aur62009493-ra aur62009494-ra aur62015669-ra aur62016154-ra aur62017116-ra aur62020534-ra aur62023171-ra aur62023172-ra aur62023173-ra aur62023174-ra aur62024531-ra aur62025503-ra aur62026131-ra aur62026810-ra aur62030398-ra aur62030400-ra aur62032116-ra aur62032117-ra aur62032120-ra aur62032121-ra aur62035069-ra aur62036469-ra aur62037102-ra aur62037243-ra
aur62039659-ra aur62039660-ra aur62042364-ra

Modification (6):
aur62000202-ra, aur62010833-ra, aur62013387-ra, aur62015220-ra, aur62017686-ra, aur62019831-ra

MapMan bin: Cell wall organisation > cellulose
Identifier: 21.1
Parent bin: Cell wall organisation
Child terms with annotated genes: Cell wall organisation > cellulose > cellulose synthase complex (CSC) (49); Cell wall organisation > cellulose > cellulose-hemicellulose network assembly (28); Cell wall organisation > cellulose > cellulose modification (6)
